KBase model GCF_000217715.1: Nitrogen metabolism
Organism: Halopiger xanaduensis SH-6
4 reactions and 6 genes.
The model file names no subsystems; reactions are grouped by the subsystem or pathway that their identifiers have in BiGG, VMH, KEGG or MetaCyc, so a group may be only a fragment of its pathway.

1. carbonate hydro-lyase (carbon-dioxide-forming), EC 4.2.1.1
   H+ + H2CO3 <=> H2O + CO2  (cytosol)
   Genes: HALXA_RS04625

2. Ammonia:ferredoxin oxidoreductase, EC 1.7.7.1
   2 H2O + NH3 + 6 Oxidizedferredoxin <=> 8 H+ + Nitrite + 6 Reducedferredoxin  (cytosol)
   Genes: HALXA_RS03035 and HALXA_RS06355 and HALXA_RS04245

3. ammonium-hydroxide:NADP+ oxidoreductase, EC 1.6.6.-, 1.7.1.15, 1.7.1.4
   3 NADH + 5 H+ + Nitrite => 2 H2O + 3 NAD + NH3  (cytosol)
   Genes: HALXA_RS06905 or nasA

4. Nitrite reductase (NAD(P)H), EC 1.7.1.4
   3 NADPH + 5 H+ + Nitrite => 2 H2O + 3 NADP + NH3  (cytosol)
   Genes: HALXA_RS06905

Genes: HALXA_RS06905, nasA, HALXA_RS04625, HALXA_RS03035, HALXA_RS06355, HALXA_RS04245